L-threonine biosynthesis in Corynebacterium oculi

Class: Amino-acid biosynthesis. Proteins placed by automatic annotation (unreviewed entries).

Sub-pathway: L-threonine from L-aspartate
Step 1 of 5: aspartate kinase (EC 2.7.2.4). Genes: lysC (Cocul_01324, A0A0Q0Z4Y5)
  L-aspartate + ATP = 4-phospho-L-aspartate + ADP [RHEA:23776]
Step 2 of 5: aspartate-semialdehyde dehydrogenase (EC 1.2.1.11). Genes: asd (Cocul_01323, A0A0Q0UDE4)
  L-aspartate 4-semialdehyde + phosphate + NADP(+) = 4-phospho-L-aspartate + NADPH + H(+) [RHEA:24284]
Step 3 of 5: homoserine dehydrogenase (EC 1.1.1.3). Genes: hom (Cocul_01851, A0A0N8VZF8)
  L-homoserine + NAD(+) = L-aspartate 4-semialdehyde + NADH + H(+) [RHEA:15757]
  L-homoserine + NADP(+) = L-aspartate 4-semialdehyde + NADPH + H(+) [RHEA:15761]
Step 4 of 5: homoserine kinase (EC 2.7.1.39). Genes: thrB (Cocul_01853, A0A0Q0UBU2)
  L-homoserine + ATP = O-phospho-L-homoserine + ADP + H(+) [RHEA:13985]
Step 5 of 5: threonine synthase (EC 4.2.3.1). Genes: thrC (Cocul_00299, A0A0Q0Z6H8)
  O-phospho-L-homoserine + H2O = L-threonine + phosphate [RHEA:10840]
